# Autoimmune thyroid disease - Myotis lucifugus (little brown bat)
KEGG pathway mlf05320
Organism: Myotis lucifugus (little brown bat) (Eukaryotes > Animals > Mammals > Chiroptera)
The steps and any description are KEGG's general ones. This genome's genes are matched to them by orthology.
Class: Human Diseases > Immune disease

Interactions and regulation (reference wiring, genes placed by orthology):
CD80/CD86 activates CD28.
FASLG activates FAS.
CD40LG activates CD40.
CD86 activates CD28.

Genes:
102434869: granzyme B-like [K01353; EC 3.4.21.79]
102435171: granzyme B [K01353; EC 3.4.21.79]
102435479: granzyme H-like isoform X4 [K01353; EC 3.4.21.79]
102440283: granzyme H-like [K01353; EC 3.4.21.79]
102440598: LOW QUALITY PROTEIN: granzyme H-like [K01353; EC 3.4.21.79]
102441463: granzyme B-like [K01353; EC 3.4.21.79]
102441778: granzyme B-like [K01353; EC 3.4.21.79]
102442096: LOW QUALITY PROTEIN: granzyme B-like [K01353; EC 3.4.21.79]
111823008: LOW QUALITY PROTEIN: granzyme H-like [K01353; EC 3.4.21.79]
CD40 (102439545): tumor necrosis factor receptor superfamily member 5 [K03160]
CD40LG (102433204): CD40 ligand [K03161]
TSHR (102425004): thyrotropin receptor [K04249]
FASLG (102439228): tumor necrosis factor ligand superfamily member 6 [K04389]
FAS (102433075): tumor necrosis factor receptor superfamily member 6 [K04390]
TSHB (102428488): thyrotropin subunit beta [K05251]
CD80 (102417504): T-lymphocyte activation antigen CD80 isoform X1 [K05412]
CD86 (102436777): T-lymphocyte activation antigen CD86 isoform X1 [K05413]
IL5 (102430773): interleukin-5 [K05428]
IL2 (102433200): interleukin-2 [K05429]
IL4 (102437928): interleukin-4 [K05430]
IL10 (102431174): interleukin-10 [K05443]
CD28 (102438564): T-cell-specific surface glycoprotein CD28 [K06470]
CTLA4 (102420915): cytotoxic T-lymphocyte protein 4 isoform X1 [K06538]
102416963: patr class I histocompatibility antigen, B-1 alpha chain-like [K06751]
102417058: HLA class I histocompatibility antigen, A-11 alpha chain-like [K06751]
102417991: BOLA class I histocompatibility antigen, alpha chain BL3-7-like [K06751]
102418018: class I histocompatibility antigen, Gogo-B*0103 alpha chain-like [K06751]
102418243: class I histocompatibility antigen, Gogo-B*0103 alpha chain-like isoform X1 [K06751]
102422085: class I histocompatibility antigen, Gogo-B*0102 alpha chain-like [K06751]
102422972: HLA class I histocompatibility antigen, B-57 alpha chain-like [K06751]
102424088: H-2 class I histocompatibility antigen, alpha chain-like isoform X1 [K06751]
102424768: HLA class I histocompatibility antigen, B-15 alpha chain-like [K06751]
102424815: HLA class I histocompatibility antigen, B-45 alpha chain-like isoform X3 [K06751]
102428684: HLA class I histocompatibility antigen, B-57 alpha chain-like [K06751]
102429481: HLA class I histocompatibility antigen, B-67 alpha chain-like isoform X12 [K06751]
102429581: saoe class I histocompatibility antigen, A alpha chain-like isoform X1 [K06751]
102431053: HLA class I histocompatibility antigen, B-82 alpha chain-like [K06751]
102431662: HLA class I histocompatibility antigen, B-18 alpha chain-like isoform X1 [K06751]
102432715: patr class I histocompatibility antigen, B-2 alpha chain-like isoform X6 [K06751]
102433344: HLA class I histocompatibility antigen, B-67 alpha chain-like isoform X2 [K06751]
102435002: HLA class I histocompatibility antigen, B-67 alpha chain-like isoform X3 [K06751]
102435927: HLA class I histocompatibility antigen, B-67 alpha chain-like isoform X1 [K06751]
102438185: patr class I histocompatibility antigen, A-126 alpha chain-like isoform X2 [K06751]
102438496: patr class I histocompatibility antigen, A-126 alpha chain-like isoform X1 [K06751]
102440606: HLA class I histocompatibility antigen, B-54 alpha chain-like isoform X1 [K06751]
102440675: HLA class I histocompatibility antigen, B-46 alpha chain-like isoform X10 [K06751]
102441816: patr class I histocompatibility antigen, A-108 alpha chain-like isoform X1 [K06751]
102442224: HLA class I histocompatibility antigen, B-14 alpha chain-like [K06751]
102442541: HLA class I histocompatibility antigen, B-15 alpha chain-like [K06751]
111822961: HLA class I histocompatibility antigen, B-15 alpha chain-like [K06751]
111822980: patr class I histocompatibility antigen, A-126 alpha chain-like isoform X3 [K06751]
111823006: saoe class I histocompatibility antigen, A alpha chain-like [K06751]
102416953: SLA class II histocompatibility antigen, DQ haplotype D alpha chain-like [K06752]
102417268: HLA class II histocompatibility antigen, DQ beta 1 chain-like [K06752]
102417382: SLA class II histocompatibility antigen, DQ haplotype D alpha chain-like [K06752]
102417581: DLA class II histocompatibility antigen, DR-1 beta chain-like [K06752]
102417899: DLA class II histocompatibility antigen, DR-1 beta chain-like [K06752]
102418131: HLA class II histocompatibility antigen, DR alpha chain-like [K06752]
102418225: HLA class II histocompatibility antigen, DRB1-4 beta chain-like [K06752]
102418553: SLA class II histocompatibility antigen, DQ haplotype C beta chain-like [K06752]
102419081: RLA class II histocompatibility antigen, DP alpha-1 chain-like [K06752]
102419180: SLA class II histocompatibility antigen, DQ haplotype D alpha chain-like [K06752]
102421254: HLA class II histocompatibility antigen, DM beta chain [K06752]
102422459: HLA class II histocompatibility antigen, DM alpha chain [K06752]
102423144: SLA class II histocompatibility antigen, DQ haplotype D alpha chain-like isoform X2 [K06752]
102423440: boLa class II histocompatibility antigen, DQB*0101 beta chain-like [K06752]
102423684: HLA class II histocompatibility antigen, DP beta 1 chain-like isoform X1 [K06752]
102423734: SLA class II histocompatibility antigen, DQ haplotype D alpha chain-like [K06752]
102423747: DLA class II histocompatibility antigen, DR-1 beta chain-like [K06752]
102423761: DLA class II histocompatibility antigen, DR-1 beta chain-like [K06752]
102424046: boLa class II histocompatibility antigen, DQB*0101 beta chain-like [K06752]
102424057: DLA class II histocompatibility antigen, DR-1 beta chain-like isoform X1 [K06752]
102424361: HLA class II histocompatibility antigen, DQ alpha 2 chain-like [K06752]
102424373: HLA class II histocompatibility antigen, DR beta 5 chain-like [K06752]
102425725: HLA class II histocompatibility antigen, DR alpha chain-like [K06752]
102426046: DLA class II histocompatibility antigen, DR-1 beta chain-like [K06752]
102426241: HLA class II histocompatibility antigen, DQ alpha 2 chain-like [K06752]
102426355: SLA class II histocompatibility antigen, DQ haplotype D alpha chain-like [K06752]
102428157: DLA class II histocompatibility antigen, DR-1 beta chain-like [K06752]
102429593: H-2 class II histocompatibility antigen, E-S beta chain-like [K06752]
102431149: HLA class II histocompatibility antigen, DRB1-9 beta chain-like [K06752]
102431574: DLA class II histocompatibility antigen, DR-1 beta chain-like [K06752]
102431769: HLA class II histocompatibility antigen, DRB1-4 beta chain-like [K06752]
102431885: DLA class II histocompatibility antigen, DR-1 beta chain-like [K06752]
102433442: DLA class II histocompatibility antigen, DR-1 beta chain-like [K06752]
102433751: DLA class II histocompatibility antigen, DR-1 beta chain-like [K06752]
102434058: DLA class II histocompatibility antigen, DR-1 beta chain-like [K06752]
102434372: DLA class II histocompatibility antigen, DR-1 beta chain-like [K06752]
102439327: SLA class II histocompatibility antigen, DQ haplotype D alpha chain-like [K06752]
102441293: SLA class II histocompatibility antigen, DQ haplotype D alpha chain-like [K06752]
102441506: DLA class II histocompatibility antigen, DR-1 beta chain-like [K06752]
102443188: HLA class II histocompatibility antigen, DQ alpha 2 chain-like [K06752]
106694679: SLA class II histocompatibility antigen, DQ haplotype D alpha chain-like [K06752]
106695222: DLA class II histocompatibility antigen, DR-1 beta chain-like [K06752]
111822996: HLA class II histocompatibility antigen, DQ beta 1 chain-like [K06752]
111823581: HLA class II histocompatibility antigen, DQ beta 1 chain-like [K06752]
111824054: DLA class II histocompatibility antigen, DR-1 beta chain-like [K06752]
PRF1 (102435988): perforin-1 [K07818]
CGA (102427356): glycoprotein hormones alpha chain [K08522]
TG (102431170): thyroglobulin [K10809]
